UMP biosynthesis via de novo pathway in Micromonospora viridifaciens

Class: Pyrimidine metabolism. Proteins placed by automatic annotation (unreviewed entries).

Sub-pathway: (S)-dihydroorotate from bicarbonate
Step 1 of 3: carbamoyl-phosphate synthase (glutamine-hydrolyzing) (EC 6.3.5.5); glutaminase (EC 3.5.1.2). Genes: carA (GA0074695_4922, A0A1C4Z054)
  hydrogencarbonate + L-glutamine + 2 ATP + H2O = carbamoyl phosphate + L-glutamate + 2 ADP + phosphate + 2 H(+) [RHEA:18633]
  L-glutamine + H2O = L-glutamate + NH4(+) [RHEA:15889]
Step 1 of 3: carbamoyl-phosphate synthase (glutamine-hydrolyzing) (EC 6.3.5.5); carbamoyl-phosphate synthase (ammonia) (EC 6.3.4.16). Genes: carB (GA0074695_4921, A0A1C4Z043)
  hydrogencarbonate + L-glutamine + 2 ATP + H2O = carbamoyl phosphate + L-glutamate + 2 ADP + phosphate + 2 H(+) [RHEA:18633]
  hydrogencarbonate + NH4(+) + 2 ATP = carbamoyl phosphate + 2 ADP + phosphate + 2 H(+) [RHEA:18029]
Step 2 of 3: aspartate carbamoyltransferase (EC 2.1.3.2). Genes: pyrB (GA0074695_4924, A0A1C4YZX5)
  carbamoyl phosphate + L-aspartate = N-carbamoyl-L-aspartate + phosphate + H(+) [RHEA:20013]
Step 3 of 3: dihydroorotase (EC 3.5.2.3). Genes: pyrC (GA0074695_4923, A0A1C4Z016)
  (S)-dihydroorotate + H2O = N-carbamoyl-L-aspartate + H(+) [RHEA:24296]

Sub-pathway: orotate from (S)-dihydroorotate (quinone route)
Step 1 of 1: dihydroorotate dehydrogenase (quinone) (EC 1.3.5.2). Genes: pyrD (GA0074695_4920, A0A1C4YZX0)
  (S)-dihydroorotate + a quinone = orotate + a quinol [RHEA:30187]

Sub-pathway: UMP from orotate
Step 1 of 2: orotate phosphoribosyltransferase (EC 2.4.2.10). Genes: pyrE (GA0074695_0266, A0A1C4U8R3)
  orotidine 5'-phosphate + diphosphate = orotate + 5-phospho-alpha-D-ribose 1-diphosphate [RHEA:10380]
Step 2 of 2: orotidine-5'-phosphate decarboxylase (EC 4.1.1.23). Genes: pyrF (GA0074695_4918, A0A1C4YZW7)
  orotidine 5'-phosphate + H(+) = UMP + CO2 [RHEA:11596]
